Gut microbiome atlas model msp_1279: Cysteine and methionine metabolism
Organism: unclassified Ruminococcaceae (metagenomic species pangenome msp_1279)
24 reactions.
The model file names no subsystems; reactions are grouped by the subsystem or pathway that their identifiers have in BiGG, VMH, KEGG or MetaCyc, so a group may be only a fragment of its pathway.

reaction | equation | compartment | EC | gene rule | PMID
serine O-acetyltransferase | Acetyl-CoA + L-Serine → CoA + O-Acetyl-L-serine | cytosol | 2.3.1.30 | - | -
O3-Acetyl-L-serine acetate-lyase (adding hydrogen sulfide) | H2S + O-Acetyl-L-serine → Acetate + H+ + L-Cysteine | cytosol | 2.5.1.47, 2.5.1.65, 4.2.99.8 | - | -
O-Acetyl-L-homoserine succinate-lyase (adding cysteine) | L-Cysteine + O-Acetyl-L-homoserine ⇌ Acetate + Cystathionine | cytosol | 2.5.1.49, 4.2.99.9 | - | -
L-Cysteine L-homocysteine-lyase (deaminating) | H2O + L-Cysteine → NH3 + Pyruvate + H2S | cytosol | 4.1.99.1, 4.4.1.1, 4.4.1.8 | - | -
L-Cystine Lysteine-lyase (deaminating) | H2O + L-Cystine ⇌ NH3 + Pyruvate + Thiocysteine | cytosol | 4.4.1.1, 4.4.1.8 | - | -
O-Acetyl-L-homoserine acetate-lyase (adding methanethiol) | H2S + O-Acetyl-L-homoserine → Acetate + H+ + Homocysteine | cytosol | 2.5.1.49, 4.2.99.8, 4.2.99.10 | - | -
S-Adenosyl-L-methionine:L-homocysteine S-methyltransferase | S-Adenosyl-L-methionine + Homocysteine → S-Adenosyl-homocysteine + L-Methionine + H+ | cytosol | 2.1.1.10 | - | -
S-Adenosyl-L-homocysteine homocysteinylribohydrolase | H2O + S-Adenosyl-homocysteine ⇌ Adenine + S-Ribosylhomocysteine | cytosol | 3.2.2.9 | - | -
Methylthioadenosine methylthioribohydrolase | H2O + 5-Methylthioadenosine ⇌ Adenine + 5-Methylthio-D-ribose | cytosol | 3.2.2.16, 3.2.2.9 | - | -
ATP:L-methione S-adenosyltransferase | H2O + ATP + L-Methionine ⇌ Phosphate + PPi + S-Adenosyl-L-methionine | cytosol | 2.5.1.6 | - | -
S-Adenosyl-L-methionine carboxy-lyase | S-Adenosyl-L-methionine + H+ → CO2 + S-Adenosylmethioninamine | cytosol | 4.1.1.50 | - | -
S-Adenosylmethioninamine:putrescine 3-aminopropyltransferase | Putrescine + S-Adenosylmethioninamine → H+ + 5-Methylthioadenosine + Spermidine | cytosol | 2.5.1.16 | - | -
S-Adenosylmethioninamine:putrescine 3-aminopropyltransferase | Spermidine + S-Adenosylmethioninamine → H+ + 5-Methylthioadenosine + Spermine | cytosol | 2.5.1.16, 2.5.1.22 | - | -
L-Methionine methanethiol-lyase (deaminating) | H2O + L-Methionine ⇌ NH3 + 2-Oxobutyrate + MTTL | cytosol | 4.4.1.11 | - | -
5-Methyltetrahydrofolate:L-homocysteine S-methyltransferase | 5-Methyltetrahydrofolate + Homocysteine → L-Methionine + Tetrahydrofolate | cytosol | 2.1.1.13, 2.1.1.14 | - | -
5-Methyltetrahydropteroyltri-L-glutamate:L-homocysteine | 5-Methyltetrahydropteroyltri-L-glutamate + Homocysteine → L-Methionine + Tetrahydropteroyltri-L-glutamate | cytosol | 2.1.1.14 | - | -
O-Succinyl-L-homoserine succinate-lyase (adding cysteine) | H2S + O-Succinyl-L-homoserine → Succinate + H+ + Homocysteine | cytosol | 2.5.1.48, 4.2.99.9, 2.5.1.- | - | -
L-Cysteine:oxygen oxidoreductase | O2 + L-Cysteine → H+ + 3-Sulfinoalanine | cytosol | 1.13.11.20 | - | -
Acetyl-CoA:L-homoserine O-acetyltransferase | Acetyl-CoA + L-Homoserine → CoA + O-Acetyl-L-homoserine | cytosol | 2.3.1.31 | - | -
O-Acetyl-L-homoserine acetate-lyase (adding methanethiol) | H2S2O3 + O-Acetyl-L-homoserine + trdrd → Acetate + Sulfite + Homocysteine + trdox | cytosol | 2.5.1.49 | - | -
Succinyl-CoA:L-homoserine O-succinyltransferase | Succinyl-CoA + L-Homoserine → CoA + O-Succinyl-L-homoserine | cytosol | 2.3.1.46 | - | -
O-Succinyl-L-homoserine succinate-lyase (adding cysteine) | H2O + O-Succinyl-L-homoserine → NH3 + Succinate + H+ + 2-Oxobutyrate | cytosol | 2.5.1.48, 4.2.99.9 | - | -
(R)-2-hydroxyacid:NAD+ oxidoreductase | NADH + H+ + 3-Sulfopyruvate → NAD + (2R)-3-Sulfolactate | cytosol | 1.1.1.272 | - | -
L-cysteate bisulfite-lyase (deaminating) | H2O + L-Cysteate → NH3 + Pyruvate + Sulfite | cytosol | 4.4.1.25 | - | -